Pathway: Glycerophospholipid metabolism - Pedobacter heparinus
KEGG pathway phe00564
Organism: Pedobacter heparinus (Prokaryotes > Bacteria > Bacteroidota > Pedobacter)
Genes are placed on KEGG's reference pathway by orthology. The organism may not use every step.
Class: Metabolism > Lipid metabolism

Phosphatidylethanolamine (PE) biosynthesis, PA => PS => PE (module M00093, complete in this genome):
1. Phosphatidate => CDP-diacylglycerol. CTP + Phosphatidate <=> Diphosphate + CDP-diacylglycerol (R01799, EC 2.7.7.41). Catalysed by phosphatidate cytidylyltransferase: Phep_0020.
2. CDP-diacylglycerol => Phosphatidylserine. CDP-diacylglycerol + L-Serine <=> CMP + Phosphatidylserine (R01800, EC 2.7.8.8). Catalysed by CDP-diacylglycerol---serine O-phosphatidyltransferase: Phep_3071.
3. Phosphatidylserine => Phosphatidylethanolamine. Phosphatidylserine <=> Phosphatidylethanolamine + CO2 (R02055, EC 4.1.1.65). Catalysed by phosphatidylserine decarboxylase: Phep_0043.

Further reactions:
- Phosphatidylcholine => Choline phosphate + 1,2-Diacyl-sn-glycerol. Phosphatidylcholine + H2O <=> 1,2-Diacyl-sn-glycerol + Choline phosphate (R01312, EC 3.1.4.3). Catalysed by phospholipase C: Phep_0454, Phep_1179, Phep_2716.
- sn-Glycero-3-phosphocholine => sn-Glycerol 3-phosphate + Choline. sn-Glycero-3-phosphocholine + H2O <=> Choline + sn-Glycerol 3-phosphate (R01030, EC 3.1.4.46). Catalysed by glycerophosphoryl diester phosphodiesterase: Phep_0005, Phep_0487, Phep_0576, Phep_1338, Phep_3762, Phep_3768.
- sn-Glycerol 3-phosphate <=> Glycerone phosphate. sn-Glycerol 3-phosphate + NAD+ <=> Glycerone phosphate + NADH + H+ (R00842, EC 1.1.1.94). Catalysed by glycerol-3-phosphate dehydrogenase (NAD(P)+): Phep_0664.
- 1-Acyl-sn-glycerol 3-phosphate => Phosphatidate. Phosphatidate + CoA <=> 1-Acyl-sn-glycerol 3-phosphate + Acyl-CoA (R02241, EC 2.3.1.51). Catalysed by 1-acyl-sn-glycerol-3-phosphate acyltransferase: Phep_0218, Phep_2579.
- sn-Glycerol 3-phosphate <=> Glycerone phosphate. sn-Glycerol 3-phosphate + NADP+ <=> Glycerone phosphate + NADPH + H+ (R00844, EC 1.1.1.94). Catalysed by glycerol-3-phosphate dehydrogenase (NAD(P)+): Phep_0664.
- sn-Glycerol 3-phosphate <=> Glycerone phosphate. sn-Glycerol 3-phosphate + FAD <=> Glycerone phosphate + FADH2 (R00848, EC 1.1.5.3). Catalysed by glycerol-3-phosphate dehydrogenase: Phep_0569.
- sn-Glycerol 3-phosphate => 1-Acyl-sn-glycerol 3-phosphate. Acyl phosphate + sn-Glycerol 3-phosphate <=> 1-Acyl-sn-glycerol 3-phosphate + Orthophosphate (R12241, EC 2.3.1.275). Catalysed by acyl phosphate:glycerol-3-phosphate acyltransferase: Phep_1199.
- Phosphatidylethanolamine => Ethanolamine phosphate + 1,2-Diacyl-sn-glycerol. Phosphatidylethanolamine + H2O <=> 1,2-Diacyl-sn-glycerol + Ethanolamine phosphate (R02052, EC 3.1.4.3). Catalysed by phospholipase C: Phep_0454, Phep_1179, Phep_2716.
- sn-Glycero-3-phosphoethanolamine => Ethanolamine + sn-Glycerol 3-phosphate. sn-Glycero-3-phosphoethanolamine + H2O <=> Ethanolamine + sn-Glycerol 3-phosphate (R01470, EC 3.1.4.46). Catalysed by glycerophosphoryl diester phosphodiesterase: Phep_0005, Phep_0487, Phep_0576, Phep_1338, Phep_3762, Phep_3768.
- Phosphatidylglycerol => 1,2-Diacyl-sn-glycerol + 1,2-Diacyl-sn-glycerol. Phosphatidylglycerol + H2O <=> 1,2-Diacyl-sn-glycerol + sn-Glycerol 3-phosphate (R02027, EC 3.1.4.3). Catalysed by phospholipase C: Phep_0454, Phep_1179, Phep_2716.
- Phosphatidylglycerol => Cardiolipin. 2 Phosphatidylglycerol <=> Cardiolipin + Glycerol (R07390, EC 2.7.8.-). Catalysed by cardiolipin synthase A/B: Phep_1441.

Compounds on the reference map, across all species:
Acyl-CoA; L-Serine; Acetaldehyde; sn-Glycerol 3-phosphate; Glycerone phosphate; Choline; Phosphatidylcholine; Ethanolamine; CDP-diacylglycerol; CDP-choline; Phosphatidylglycerol; Ethanolamine phosphate; Phosphatidylethanolamine; Phosphatidate; CDP-glycerol; CDP-ethanolamine; Choline phosphate; sn-Glycerol 1-phosphate; 1,2-Diacyl-sn-glycerol; sn-Glycero-3-phosphocholine; 1-Acyl-sn-glycerol 3-phosphate; 1-Phosphatidyl-D-myo-inositol; N-Methylethanolamine phosphate; sn-Glycero-3-phosphoethanolamine; Phosphatidyl-N-methylethanolamine; Acetylcholine; Phosphatidylserine; Acylglycerone phosphate; 1-Acylglycerophosphoinositol; L-Serine-phosphoethanolamine; Phosphatidylglycerophosphate; 2-Acyl-sn-glycerol 3-phosphate; 1-Acyl-sn-glycero-3-phosphocholine; 2-Acyl-sn-glycero-3-phosphocholine; Phosphatidyl-N-dimethylethanolamine; 1-Acyl-sn-glycero-3-phosphoethanolamine; 3-(O-Geranylgeranyl)-sn-glycerol 1-phosphate; 2,3-Bis-(O-geranylgeranyl)-sn-glycerol 1-phosphate; 2-Acyl-sn-glycero-3-phosphoethanolamine; 2-Acyl-sn-glycero-3-phosphoserine; Aminoacyl-phosphatidylglycerol; Cardiolipin; Triethanolamine; Diethanolamine; Phosphodimethylethanolamine; CDP-2,3-bis-(O-geranylgeranyl)-sn-glycerol; 1-Acyl-sn-glycero-3-phosphoserine; 1-Acyl-sn-glycero-3-phosphoglycerol; Monolysocardiolipin; Diacylglycerylhomoserine; Diacylglyceryl-N,N,N-trimethylhomoserine; 2,3-Bis-(O-geranylgeranyl)-sn-glycero-1-phospho-L-serine; 2,3-Bis-(O-phytanyl)-sn-glycerol 1-phosphate; Heptaprenylglyceryl phosphate; Heptaprenylglycerol; Diacetylheptaprenylglycerol

Modules complete in this genome:
- Phosphatidylethanolamine (PE) biosynthesis, PA => PS => PE (M00093)

Related pathways:
- Glycolysis / Gluconeogenesis; Glycine, serine and threonine metabolism; Glycerolipid metabolism; Inositol phosphate metabolism; Pyruvate metabolism
